# Lipid metabolism > lipid droplet-associated activities > associated factor (LDIP)

Organism: Oryza sativa Japonica Group
Source: MapMan bin assignment (MapMan store resource 541)

Genes assigned to this bin (2):
- LOC4345614 (uncharacterized LOC4345614)
- LOC107275912 (uncharacterized LOC107275912)

Identifier: 5.8.6
Parent bin: Lipid metabolism > lipid droplet-associated activities
